A KEGG organism pathway
Organism: Cognatishimia activa (Prokaryotes > Bacteria > Alphaproteobacteria > Cognatishimia)
Projected from a reference pathway through KEGG orthologs, so not all of it need apply to this organism.
Only part of this genome's gene assignments is listed here.

## Reaction sequence 1
1) L-Serine <=> O-Acetyl-L-serine. L-Serine + Acetyl-CoA <=> O-Acetyl-L-serine + CoA (R00586, EC 2.3.1.30). Catalysed by serine O-acetyltransferase: cysE (HZ995_13040).
2) O-Acetyl-L-serine + Hydrogen sulfide => L-Cysteine. O-Acetyl-L-serine + Hydrogen sulfide <=> L-Cysteine + Acetate (R00897, EC 2.5.1.47). Catalysed by cysteine synthase: HZ995_14270.

## Further reactions
5'-Methylthioadenosine => S-Methyl-5-thio-D-ribose 1-phosphate. 5'-Methylthioadenosine + Orthophosphate <=> Adenine + S-Methyl-5-thio-D-ribose 1-phosphate (R01402, EC 2.4.2.28). Catalysed by purine-nucleoside/S-methyl-5'-thioadenosine phosphorylase / adenosine deaminase: pgeF (HZ995_02915).
L-Aspartate => 4-Phospho-L-aspartate. ATP + L-Aspartate <=> ADP + 4-Phospho-L-aspartate (R00480, EC 2.7.2.4). Catalysed by aspartate kinase: HZ995_15950.
4-Phospho-L-aspartate => L-Aspartate 4-semialdehyde. L-Aspartate 4-semialdehyde + Orthophosphate + NADP+ <=> 4-Phospho-L-aspartate + NADPH + H+ (R02291, EC 1.2.1.11). Catalysed by aspartate-semialdehyde dehydrogenase: HZ995_08465.
L-Aspartate 4-semialdehyde <=> L-Homoserine. L-Homoserine + NAD+ <=> L-Aspartate 4-semialdehyde + NADH + H+ (R01773, EC 1.1.1.3). Catalysed by homoserine dehydrogenase: HZ995_01020.
L-Aspartate 4-semialdehyde <=> L-Homoserine. L-Homoserine + NADP+ <=> L-Aspartate 4-semialdehyde + NADPH + H+ (R01775, EC 1.1.1.3). Catalysed by homoserine dehydrogenase: HZ995_01020.
O-Succinyl-L-homoserine => L-Homocysteine. O-Succinyl-L-homoserine + Hydrogen sulfide <=> L-Homocysteine + Succinate (R01288, EC 2.5.1.-). Catalysed by O-succinylhomoserine sulfhydrylase: metZ (HZ995_02630).
3-Sulfino-L-alanine => 3-Sulfinylpyruvate. 3-Sulfino-L-alanine + 2-Oxoglutarate <=> 3-Sulfinylpyruvate + L-Glutamate (R02619, EC 2.6.1.1). Catalysed by aspartate aminotransferase: HZ995_00715.
Mercaptopyruvate => Pyruvate. Mercaptopyruvate + Thioredoxin <=> Hydrogen sulfide + Pyruvate + Thioredoxin disulfide (R03105, EC 2.8.1.2). Catalysed by thiosulfate/3-mercaptopyruvate sulfurtransferase: sseA (HZ995_08160).
L-Cysteine <=> Mercaptopyruvate. L-Cysteine + 2-Oxoglutarate <=> Mercaptopyruvate + Glutamate (R00896, EC 2.6.1.1). Catalysed by aspartate aminotransferase: HZ995_00715.
L-Cysteate <=> 3-Sulfopyruvate. L-Cysteate + 2-Oxoglutarate <=> 3-Sulfopyruvate + L-Glutamate (R02433, EC 2.6.1.1). Catalysed by aspartate aminotransferase: HZ995_00715.
O-Phospho-L-serine => L-Cysteine. O-Phospho-L-serine + Hydrogen sulfide <=> L-Cysteine + Orthophosphate (R07274, EC 2.5.1.47). Catalysed by cysteine synthase: HZ995_14270.
(2R)-3-Sulfolactate <=> 3-Sulfopyruvate. (2R)-3-Sulfolactate + NAD+ <=> 3-Sulfopyruvate + NADH + H+ (R07136, EC 1.1.1.37). Catalysed by malate dehydrogenase: mdh (HZ995_03675).
(2R)-3-Sulfolactate => HSO3- + Pyruvate. (2R)-3-Sulfolactate <=> Pyruvate + HSO3- (R07633, EC 4.4.1.24). Catalysed by (2R)-sulfolactate sulfo-lyase subunit beta: HZ995_04870.

Name of this pathway: Cysteine and methionine metabolism - Cognatishimia activa
KEGG pathway cact00270
Class: Metabolism > Amino acid metabolism

Cysteine and methionine are sulfur-containing amino acids. Cysteine is synthesized from serine through different pathways in different organism groups. In bacteria and plants, cysteine is converted from serine (via acetylserine) by transfer of hydrogen sulfide. In animals, methionine-derived homocysteine is used as sulfur source and its condensation product with serine (cystathionine) is converted to cysteine. Cysteine is metabolized to pyruvate in multiple routes. Methionine is an essential amino acid, which animals cannot synthesize. In bacteria and plants, methionine is synthesized from aspartate. S-Adenosylmethionine (SAM), synthesized from methionine and ATP, is a methyl group donor in many important transfer reactions including DNA methylation for regulation of gene expression. SAM may also be used to regenerate methionine in the methionine salvage pathway.

## Modules complete in this genome
Cysteine biosynthesis, serine => cysteine (M00021)
